MapMan bin: Protein homeostasis > proteolysis > metallopeptidase activities > carboxypeptidase activities > M28-class carboxypeptidase
Species: Lotus japonicus
Database: MapMan bin assignment (MapMan store resource 543)
Identifier: 19.4.5.7.3
Parent bin: Protein homeostasis > proteolysis > metallopeptidase activities > carboxypeptidase activities

Genes assigned to this bin (5):
- lotjagi1g1v0742100_lc
- lotjagi2g1v0225800
- lotjagi2g1v0225900
- lotjagi4g1v0364900
- lotjagi5g1v0274600
